# Glyoxylate and dicarboxylate metabolism - Cordyceps militaris
KEGG pathway cmt00630
Organism: Cordyceps militaris (Eukaryotes > Fungi > Ascomycetes > Sordariomycetes)
Genes are placed on KEGG's reference pathway by orthology. The organism may not use every step.
Class: Metabolism > Carbohydrate metabolism

[Glyoxylate cycle (module M00012, complete in this genome)]
1. Acetyl-CoA + Oxaloacetate <=> Citrate. Citrate + CoA <=> Acetyl-CoA + H2O + Oxaloacetate (R00351, EC 2.3.3.1, 2.3.3.5). Catalysed by citrate synthase: CCM_05696, CCM_08876, CCM_03132.
2. Citrate <=> cis-Aconitate. Citrate <=> cis-Aconitate + H2O (R01325, EC 4.2.1.3). Catalysed by aconitate hydratase: CCM_01191.
3. cis-Aconitate <=> Isocitrate. Isocitrate <=> cis-Aconitate + H2O (R01900, EC 4.2.1.3). Catalysed by aconitate hydratase: CCM_01191.
4. Isocitrate => Glyoxylate. Isocitrate <=> Succinate + Glyoxylate (R00479, EC 4.1.3.1). Catalysed by isocitrate/methylisocitrate lyase: CCM_05551, CCM_05661.
5. Acetyl-CoA + Glyoxylate <=> (S)-Malate. (S)-Malate + CoA <=> Acetyl-CoA + H2O + Glyoxylate (R00472, EC 2.3.3.9). Catalysed by malate synthase: CCM_03131.
6. (S)-Malate <=> Oxaloacetate. (S)-Malate + NAD+ <=> Oxaloacetate + NADH + H+ (R00342, EC 1.1.1.37). Catalysed by malate dehydrogenase: CCM_05260, CCM_05784.

[Photorespiration (module M00532, partly present)]
1. D-Ribulose 1,5-bisphosphate => 2-Phosphoglycolate + 3-Phospho-D-glycerate. Reaction R03140. No gene is listed for this step.
2. 2-Phosphoglycolate => Glycolate. Reaction R01334. No gene is listed for this step.
3. Glycolate + Oxygen <=> Glyoxylate + Hydrogen peroxide. Reaction R00475. No gene is listed for this step.
4. Hydrogen peroxide => Oxygen. 2 Hydrogen peroxide <=> Oxygen + 2 H2O (R00009, EC 1.11.1.6). Catalysed by catalase: CCM_07732, CCM_02506.
5. From the product of step 3: Glyoxylate + L-Glutamate => 2-Oxoglutarate + Glycine. Glycine + 2-Oxoglutarate <=> Glyoxylate + L-Glutamate (R00372, EC 2.6.1.44). Catalysed by alanine-glyoxylate transaminase / serine-glyoxylate transaminase / serine-pyruvate transaminase: CCM_00200.
- Alternative to step 5: Glyoxylate => Glycine. L-Alanine + Glyoxylate <=> Pyruvate + Glycine (R00369, EC 2.6.1.44). Catalysed by alanine-glyoxylate transaminase / serine-glyoxylate transaminase / serine-pyruvate transaminase: CCM_00200.
6. Glycine => L-Serine. 5,10-Methylenetetrahydrofolate + Glycine + H2O <=> Tetrahydrofolate + L-Serine (R00945, EC 2.1.2.1). Catalysed by glycine hydroxymethyltransferase: CCM_00764, CCM_01317.
7. L-Serine + Glyoxylate <=> Hydroxypyruvate + Glycine (R00588, EC 2.6.1.45). Catalysed by alanine-glyoxylate transaminase / serine-glyoxylate transaminase / serine-pyruvate transaminase: CCM_00200.
8. Hydroxypyruvate => D-Glycerate. D-Glycerate + NAD+ <=> Hydroxypyruvate + NADH + H+ (R01388, EC 1.1.1.26). Catalysed by glyoxylate reductase: CCM_07243.
9. D-Glycerate => 3-Phospho-D-glycerate. ATP + D-Glycerate <=> ADP + 3-Phospho-D-glycerate (R01514, EC 2.7.1.31). Catalysed by D-glycerate 3-kinase: CCM_04216.
10. From the product of step 7: Glycine => Ammonia. Glycine + Tetrahydrofolate + NAD+ <=> 5,10-Methylenetetrahydrofolate + Ammonia + CO2 + NADH + H+ (R01221, EC 1.4.1.27). Catalysed by glycine cleavage system P protein (glycine dehydrogenase): CCM_04861; dihydrolipoyl dehydrogenase: CCM_01222; glycine cleavage system T protein (aminomethyltransferase): CCM_06828; glycine cleavage system H protein: CCM_09406.

[Further reactions]
- Acetyl-CoA => Acetoacetyl-CoA. 2 Acetyl-CoA <=> CoA + Acetoacetyl-CoA (R00238, EC 2.3.1.9). Catalysed by acetyl-CoA C-acetyltransferase: CCM_05367, CCM_07659.
- Oxalate => Formate. Oxalate <=> Formate + CO2 (R00522, EC 4.1.1.2). Catalysed by oxalate decarboxylase: CCM_08723.
- Formate <=> CO2. Formate + NAD+ <=> H+ + CO2 + NADH (R00519, EC 1.17.1.9). Catalysed by formate dehydrogenase: CCM_03045.
- Glycolate <=> Glyoxylate. Glycolate + NAD+ <=> Glyoxylate + NADH + H+ (R00717, EC 1.1.1.26). Catalysed by glyoxylate reductase: CCM_07243.
- L-Glutamate => L-Glutamine. ATP + L-Glutamate + Ammonia <=> ADP + Orthophosphate + L-Glutamine (R00253, EC 6.3.1.2). Catalysed by glutamine synthetase: CCM_08119, CCM_05697.
- Acetate => Acetyl-CoA. ATP + Acetate + CoA <=> AMP + Diphosphate + Acetyl-CoA (R00235, EC 6.2.1.1). Catalysed by acetyl-CoA synthetase: CCM_08870.
- 4-Hydroxy-2-oxoglutarate <=> Pyruvate + Glyoxylate (R00470, EC 4.1.3.16). Catalysed by 4-hydroxy-2-oxoglutarate aldolase: CCM_07861, CCM_05289, CCM_07759.
- N-Formylderivatives => Formate. Formamide + H2O <=> Formate + Ammonia (R00524, EC 3.5.1.49). Catalysed by formamidase: CCM_01689, CCM_09320.
- N-Formylderivatives => Formate. 10-Formyltetrahydrofolate + H2O <=> Formate + Tetrahydrofolate (R00944, EC 3.5.1.10). Catalysed by formyltetrahydrofolate deformylase: CCM_09394.
- N-Formylderivatives => Formate. L-Formylkynurenine + H2O <=> Formate + L-Kynurenine (R01959, EC 3.5.1.9). Catalysed by kynurenine formamidase: CCM_05607.

[Modules complete in this genome]
- Glyoxylate cycle (M00012)
- Glycine cleavage system (M00621)
